# Vitamin B6 metabolism - Deinococcus radiopugnans
KEGG pathway dsw00750
Organism: Deinococcus radiopugnans (Prokaryotes > Bacteria > Deinococcota > Deinococcus)
Projected from a reference pathway through KEGG orthologs, so not all of it need apply to this organism.
Class: Metabolism > Metabolism of cofactors and vitamins

Reactions:
- Pyridoxine phosphate => Pyridoxal phosphate. Pyridoxine phosphate + Oxygen <=> Hydrogen peroxide + Pyridoxal phosphate (R00278, EC 1.4.3.5). Catalysed by pyridoxamine 5'-phosphate oxidase: QR90_12295.
- D-Ribose 5-phosphate + D-Glyceraldehyde 3-phosphate + L-Glutamine => Pyridoxal phosphate. D-Ribose 5-phosphate + D-Glyceraldehyde 3-phosphate + L-Glutamine <=> Pyridoxal phosphate + L-Glutamate + 3 H2O + Orthophosphate (R10089, EC 4.3.3.6). Catalysed by pyridoxal 5'-phosphate synthase pdxS subunit: QR90_07960; pyridoxal 5'-phosphate synthase pdxT subunit: QR90_07965.
- O-Phospho-4-hydroxy-L-threonine => 4-Hydroxy-L-threonine. O-Phospho-4-hydroxy-L-threonine + H2O <=> 4-Hydroxy-L-threonine + Orthophosphate (R05086, EC 4.2.3.1). Catalysed by threonine synthase: QR90_01470.
- Pyridoxine <=> Pyridoxal. Pyridoxine + NADP+ <=> Pyridoxal + NADPH + H+ (R01708, EC 1.1.1.65). Catalysed by pyridoxine 4-dehydrogenase: QR90_11320.
- Pyridoxal => Pyridoxal phosphate. ATP + Pyridoxal <=> ADP + Pyridoxal phosphate (R00174, EC 2.7.1.35). Catalysed by pyridoxine kinase: QR90_04005.
- Pyridoxine <=> Pyridoxal. Pyridoxine + Oxygen <=> Pyridoxal + Hydrogen peroxide (R01711, EC 1.4.3.5). Catalysed by pyridoxamine 5'-phosphate oxidase: QR90_12295.
- Pyridoxine => Pyridoxine phosphate. ATP + Pyridoxine <=> ADP + Pyridoxine phosphate (R01909, EC 2.7.1.35). Catalysed by pyridoxine kinase: QR90_04005.
- Pyridoxamine phosphate => Pyridoxal phosphate. Pyridoxamine phosphate + H2O + Oxygen <=> Pyridoxal phosphate + Ammonia + Hydrogen peroxide (R00277, EC 1.4.3.5). Catalysed by pyridoxamine 5'-phosphate oxidase: QR90_12295.
- Pyridoxamine <=> Pyridoxal. Pyridoxamine + H2O + Oxygen <=> Pyridoxal + Ammonia + Hydrogen peroxide (R01710, EC 1.4.3.5). Catalysed by pyridoxamine 5'-phosphate oxidase: QR90_12295.
- Pyridoxamine => Pyridoxamine phosphate. ATP + Pyridoxamine <=> ADP + Pyridoxamine phosphate (R02493, EC 2.7.1.35). Catalysed by pyridoxine kinase: QR90_04005.

Modules complete in this genome:
- Pyridoxal phosphate biosynthesis, R5P + glyceraldehyde-3P + glutamine => pyridoxal-P (M00916)
